One subsystem of EMBL GEMs Streptomyces monomycini NRRL B 24309, a genome-scale metabolic model of Streptomyces monomycini NRRL B 24309: 3 reactions and 5 genes.
The model file names no subsystems; reactions are grouped by the subsystem or pathway that their identifiers have in BiGG, VMH, KEGG or MetaCyc, so a group may be only a fragment of its pathway.

- Glycolate + O2 => Glyoxylate + Hydrogen peroxide in the cytosol. Glycolate oxidase (EC 1.1.3.15), encoded by WP_030025048.1.
- Glyoxylate + H2O + NAD+ => 2 H+ + NADH + Oxalate in the cytosol. Glyoxylate oxidase, encoded by WP_030017486.1 or WP_030019246.1 or WP_030019589.1.
- Glycine + H2O + O2 => Glyoxylate + Hydrogen peroxide + Ammonium in the cytosol. Glycine oxidase (EC 1.4.3.19, 1.4.3.3), encoded by WP_050502675.1.

Genes: WP_030017486.1, WP_030019246.1, WP_030019589.1, WP_030025048.1, WP_050502675.1

Subsystem: Glyoxylate and dicarboxylate metabolism